Monobactam biosynthesis - Nostoc cf. commune
KEGG pathway ncf00261
Organism: Nostoc cf. commune (Prokaryotes > Bacteria > Cyanobacteriota > Nostoc)
Derived from the reference map by orthology, which does not show that the pathway is active here.
Only part of this genome's gene assignments is listed here.
Class: Metabolism > Biosynthesis of other secondary metabolites

Reactions
- Sulfate => Adenylyl sulfate. ATP + Sulfate <=> Diphosphate + Adenylyl sulfate (R00529, EC 2.7.7.4). Catalysed by sulfate adenylyltransferase: sat (ANSO36C_43930).
- Pyruvate + L-Aspartate 4-semialdehyde => (2S,4S)-4-Hydroxy-2,3,4,5-tetrahydrodipicolinate. L-Aspartate 4-semialdehyde + Pyruvate <=> (2S,4S)-4-Hydroxy-2,3,4,5-tetrahydrodipicolinate + H2O (R10147, EC 4.3.3.7). Catalysed by 4-hydroxy-tetrahydrodipicolinate synthase: dapA_2 (ANSO36C_29980).
- (2S,4S)-4-Hydroxy-2,3,4,5-tetrahydrodipicolinate => 2,3,4,5-Tetrahydrodipicolinate. 2,3,4,5-Tetrahydrodipicolinate + NAD+ + H2O <=> (2S,4S)-4-Hydroxy-2,3,4,5-tetrahydrodipicolinate + NADH + H+ (R04198, EC 1.17.1.8). Catalysed by 4-hydroxy-tetrahydrodipicolinate reductase: dapB (ANSO36C_16300).
- (2S,4S)-4-Hydroxy-2,3,4,5-tetrahydrodipicolinate => 2,3,4,5-Tetrahydrodipicolinate. 2,3,4,5-Tetrahydrodipicolinate + NADP+ + H2O <=> (2S,4S)-4-Hydroxy-2,3,4,5-tetrahydrodipicolinate + NADPH + H+ (R04199, EC 1.17.1.8). Catalysed by 4-hydroxy-tetrahydrodipicolinate reductase: dapB.
- (S)-4-Hydroxymandelate => 4-Hydroxyphenylglyoxylate. (S)-4-Hydroxymandelate + Oxygen <=> 4-Hydroxyphenylglyoxylate + Hydrogen peroxide (R06633, EC 1.1.3.46). Catalysed by 4-hydroxymandelate oxidase: ANSO36C_15030.

Other genes on the map
- asd (ANSO36C_29990): (GenBank) aspartate-semialdehyde dehydrogenase [K00133; EC 1.2.1.11]
